A KEGG organism pathway
Organism: Streptomyces venezuelae (Prokaryotes > Bacteria > Actinomycetota > Streptomyces)
Genes are placed on KEGG's reference pathway by orthology. The organism may not use every step.

[Genes]
  SVEN_0307: Sialidase [K01186; EC 3.2.1.18]
  SVEN_0771: Sialidase [K01186; EC 3.2.1.18]
  SVEN_6608: Beta-galactosidase [K01190; EC 3.2.1.23]
  SVEN_2574: beta-hexosaminidase precursor [K12373; EC 3.2.1.52]
  SVEN_2710: Beta-hexosaminidase [K12373; EC 3.2.1.52]
  SVEN_4536: Beta-hexosaminidase [K12373; EC 3.2.1.52]
  SVEN_7362: Beta-hexosaminidase [K12373; EC 3.2.1.52]
  SVEN_6897: Beta-mannosidase [K01192; EC 3.2.1.25]
  SVEN_0075: Alpha-L-fucosidase [K01206; EC 3.2.1.51]
  SVEN_6637: putative large secreted protein [K15923; EC 3.2.1.51]
  SVEN_7349: secreted hydrolase [K01201; EC 3.2.1.45]

This pathway is Other glycan degradation - Streptomyces venezuelae.
KEGG pathway sve00511
Class: Metabolism > Glycan biosynthesis and metabolism
